Organism: Actinidia chinensis
Source: MapMan bin assignment (PLAZA 5.0)

Genes assigned to this bin (7):
Actinidia13357, Actinidia18834, Actinidia19487, Actinidia22844, Actinidia35205, Actinidia16745, Actinidia07669

MapMan bin: External stimuli response > light > red/far red light > phytochrome photoreceptor (PHY)
Identifier: 26.1.1.1
Parent bin: External stimuli response > light > red/far red light
